Clusters of the STRING functional association network
Organism: Flavonifractor plautii

Mixed, incl. NlpC/P60 family, and PrgI family protein: A4U99_12515, ANU41834.1, ANU42999.2, ANU41835.1, ANU41837.1
Mostly uncharacterized, incl. Bacteriophage peptidoglycan hydrolase , and DNA/RNA polymerase superfamily: A4U99_04445, ANU40361.1, ANU40362.1, ANU40363.1, ANU40364.1, ANU40365.1, ANU40366.1, A4U99_04485, ANU40369.1, ANU40370.1, ANU40371.2, ARE59813.1
Mixed, incl. Helicase HerA, central domain, and C-5 methylation of cytosine: A4U99_04445, ANU40361.1, ANU40362.1, ANU40363.1, ANU40364.1, ANU40365.1
Mixed, incl. Chromosome partition, and Peptidase family M50: ANU41208.1, ANU41209.2, ANU41210.1, ANU41211.1, ANU41212.1, smc
Mixed, incl. DNA methylase, N-6 adenine-specific, conserved site, and SpoVG: ANU41686.1, ANU41687.1, ANU41688.1, ANU41689.1, ANU42990.2, ANU41690.1, ANU41691.1
Mixed, incl. Bacterial mobilisation protein (MobC), and Helix-turn-helix XRE-family like proteins: A4U99_01450, ANU39805.1, ANU42890.1, ANU39806.1, ANU39808.1, ANU42891.1, ANU39809.1, ANU39810.1, ANU39811.1, ANU39812.1, ANU39813.1, ANU39814.1, ANU39816.1, ANU39817.2, ANU39818.1, ANU39819.1, ANU39820.1, ANU39822.1, ANU39823.1, ANU39824.1, ANU39825.1, ANU39832.1, ANU39833.1, ANU39834.1, A4U99_01680, ANU39842.1, ANU39844.1, ANU39845.1, ANU39846.1, ANU40733.1, ANU41368.1, ANU41376.2, ANU41377.1, ANU41539.1, ANU41540.1, ANU41843.1, ANU41848.1, ANU42699.1, ARE59795.1
Mixed, incl. Helix-turn-helix XRE-family like proteins, and Bacterial mobilisation protein (MobC): A4U99_01450, ANU39805.1, ANU42890.1, ANU39806.1, ANU39808.1, ANU42891.1, ANU39809.1, ANU39810.1, ANU39811.1, ANU39812.1, ANU39813.1, ANU39814.1, ANU39816.1, ANU39817.2, ANU39818.1, ANU39819.1, ANU39820.1, ANU39822.1, ANU39823.1, ANU39824.1, ANU39825.1, ANU40733.1, ANU41368.1, ANU41376.2, ANU41377.1, ANU41539.1, ANU41540.1, ANU41843.1, ANU42699.1, ARE59795.1
Mostly uncharacterized, incl. Type IV secretory system Conjugative DNA transfer, and Sulfate reduction: ANU39810.1, ANU39811.1, ANU39812.1, ANU39813.1, ANU39814.1, ANU39816.1, ANU39818.1, ANU39819.1, ANU39820.1, ANU39822.1, ANU39823.1, ANU39824.1, ANU39825.1
Mixed, incl. Type IV secretory system Conjugative DNA transfer, and Maff2 family: ANU39818.1, ANU39819.1, ANU39820.1, ANU39822.1, ANU39823.1, ANU39824.1
Mixed, incl. Sulfate reduction, and Bacterial DNA topoisomeraes I ATP-binding domain: ANU39810.1, ANU39811.1, ANU39812.1, ANU39813.1, ANU39814.1
Mixed, incl. Bacterial mobilisation protein (MobC), and Helix-turn-helix XRE-family like proteins: A4U99_01450, ANU39805.1, ANU42890.1, ANU39806.1, ANU40733.1, ANU41368.1, ANU41376.2, ANU41377.1, ANU41539.1, ANU41540.1, ANU41843.1, ANU42699.1, ARE59795.1
Helix-turn-helix domain, and Helix-turn-helix XRE-family like proteins: A4U99_01450, ANU40733.1, ANU41539.1, ANU41540.1, ANU41843.1, ARE59795.1
Mixed, incl. Protein of unknown function DUF3801, and Helix-turn-helix domain: A4U99_01680, ANU39842.1, ANU39844.1, ANU39845.1, ANU39846.1
Mostly uncharacterized, incl. Protein transmembrane transport, and DNA-methyltransferase activity: ARE59796.1, A4U99_06575, A4U99_07150, ANU40949.1, ANU40950.1, ANU40952.1, ANU40953.1, ANU40954.1, ANU40955.1, ANU40956.1, ANU40957.1, ANU40958.1, ANU40959.1, ANU40960.1, ANU40961.1, ANU40962.1, ANU40963.1, ANU40964.1, ANU40965.1, ANU40966.1, ANU42949.2, ANU40967.1, ANU40968.1, ANU40969.1, ANU40970.1, ANU40973.1, ANU40975.1, ANU40976.1, ANU42950.2, ARE59851.1, ARE59853.1, ANU42285.1, ANU42286.1, ANU42287.1, ANU42288.1, A4U99_16140, ARE59885.1, ANU42507.1, ANU42508.1, ANU42509.1, ANU42510.1, ANU42511.1, ARE59886.1, ANU43027.2, ARE59792.1, ARE59854.1, ARE59884.1
Mixed, incl. Protein transmembrane transport, and DNA-methyltransferase activity: ARE59796.1, A4U99_06575, A4U99_07150, ANU40961.1, ANU40963.1, ANU40964.1, ANU40969.1, ANU40970.1, ANU40973.1, ANU40975.1, ANU40976.1, ANU42950.2, ARE59851.1, ARE59853.1, ANU42285.1, ANU42286.1, ANU42287.1, ANU42288.1, A4U99_16140, ARE59885.1, ANU42507.1, ANU42508.1, ANU42509.1, ANU42510.1, ANU42511.1, ARE59886.1, ANU43027.2, ARE59854.1, ARE59884.1
Mixed, incl. Type IV secretion-system coupling protein DNA-binding domain, and Helicase HerA, central domain: ARE59796.1, A4U99_06575, A4U99_07150, ANU40961.1, ANU40963.1, ANU40964.1, ANU40969.1, ANU40970.1, ANU40973.1, ANU40975.1, ANU40976.1, ANU42950.2, ARE59851.1, ARE59853.1, ANU42285.1, ANU42286.1, ANU42287.1, ANU42288.1, ARE59886.1, ARE59854.1
Mixed, incl. Type IV secretion-system coupling protein DNA-binding domain, and Helicase HerA, central domain: ARE59796.1, A4U99_06575, ANU40961.1, ANU40963.1, ANU40964.1, ANU40969.1, ANU40970.1, ANU40973.1, ANU40975.1, ANU40976.1, ANU42950.2, ARE59851.1, ARE59853.1, ARE59886.1, ARE59854.1
Mixed, incl. Helicase HerA, central domain, and PrgI family protein: ANU40969.1, ANU40970.1, ANU40973.1, ANU40975.1, ANU40976.1
Mixed, incl. Mismatch repair, and DNA repair: ANU39692.1, ANU39764.1, ANU39765.1, ANU39788.1, ANU39957.1, ANU40232.1, recR, uvrA, ANU40522.1, ANU40527.1, recO, mutS2, uvrC, topB, ANU40590.1, ANU40591.1, ANU40691.1, ANU40805.1, dinB, ANU41166.1, polC, radA, ANU41581.1, sigA, dnaG, ANU41608.1, ANU42985.1, polA, recX, recA, ANU41745.1, dnaX, ANU41891.1, ANU41903.1, ANU42066.1, ANU42122.1, ANU42217.1, ANU42339.1, ANU42772.1, mutS, mutL, dnaA, ANU42860.1, ANU42861.1, ANU42862.1, recF, ANU42864.1, ANU42865.1, gyrB, ANU42867.1, ANU42868.1, ANU42873.1, ARE59826.1
Type IV secretion-system coupling protein DNA-binding domain, and Type IV secretory system Conjugative DNA transfer: ARE59796.1, A4U99_06575, ARE59851.1, ARE59853.1, ARE59886.1
Mismatch repair, and DNA repair: ANU39692.1, ANU39788.1, ANU39957.1, ANU40232.1, recR, uvrA, ANU40522.1, ANU40527.1, recO, mutS2, uvrC, topB, ANU40590.1, ANU40591.1, ANU40691.1, ANU40805.1, dinB, ANU41166.1, polC, radA, ANU41581.1, sigA, dnaG, ANU41608.1, ANU42985.1, polA, recX, recA, ANU41745.1, dnaX, ANU41891.1, ANU41903.1, ANU42066.1, ANU42122.1, ANU42217.1, ANU42339.1, ANU42772.1, mutS, mutL, ANU42873.1, ARE59826.1
Mixed, incl. SpoVG, and MT-A70: ARE59885.1, ANU42507.1, ANU42508.1, ANU42509.1, ANU42510.1, ANU42511.1
Mismatch repair, and DNA repair: ANU39692.1, ANU39788.1, ANU39957.1, ANU40232.1, recR, uvrA, ANU40522.1, recO, mutS2, uvrC, topB, ANU40591.1, ANU40691.1, dinB, ANU41166.1, polC, radA, ANU41581.1, sigA, dnaG, polA, recX, recA, ANU41745.1, dnaX, ANU41903.1, ANU42066.1, ANU42122.1, ANU42217.1, ANU42339.1, mutS, mutL, ANU42873.1, ARE59826.1
Mostly uncharacterized, incl. Single-stranded DNA binding, and Sortase domain: ANU40949.1, ANU40950.1, ANU40952.1, ANU40953.1, ANU40954.1, ANU40955.1, ANU40956.1, ANU40957.1, ANU40958.1, ANU40959.1, ANU40960.1, ANU40962.1, ANU40965.1, ANU40966.1, ANU42949.2, ANU40967.1, ANU40968.1, ARE59792.1
Mixed, incl. Single-stranded DNA binding, and Replication initiator protein A (RepA) N-terminus: ANU40949.1, ANU40950.1, ANU40952.1, ANU40953.1, ANU40954.1, ANU40955.1, ANU40956.1, ANU40957.1, ANU40958.1, ANU40959.1, ANU40960.1, ANU40962.1
Mixed, incl. Single-stranded DNA binding: ANU40953.1, ANU40954.1, ANU40955.1, ANU40956.1, ANU40957.1, ANU40958.1
Nucleotide excision repair, and Damaged DNA binding: uvrA, ANU40522.1, uvrC, ANU40691.1, dinB, ANU41166.1, radA, polA, recX, recA, ANU41903.1, ANU42066.1, ANU42339.1, ARE59826.1
Mixed, incl. Sortase domain, and Collagen binding: ANU40965.1, ANU40966.1, ANU42949.2, ANU40967.1, ANU40968.1, ARE59792.1
DNA/RNA polymerase superfamily, and DNA recombination and repair protein RecA-like, ATP-binding domain: dinB, polA, recA, ANU41903.1, ANU42339.1
Mostly uncharacterized, incl. Primosome complex, and Sortase domain: ANU42483.1, ANU42495.1, ANU42496.1, ANU43025.1, ANU42502.1, ANU42503.1, ANU42504.1, ANU43026.1, A4U99_16190, ANU42513.1, ANU42514.1, ANU42515.1, ANU42516.1, ANU43028.1, ANU42517.1, ANU42518.1, ANU42519.1, ANU42520.1, ANU42521.1, ANU42523.1, ANU42705.1
Mixed, incl. Toprim-like, and Sortase domain: ANU43025.1, ANU42502.1, ANU42503.1, ANU42504.1, ANU43026.1, A4U99_16190, ANU42514.1, ANU42516.1, ANU42519.1, ANU42520.1
Mixed, incl. Sortase domain, and dTMP metabolic process: ANU43025.1, ANU42502.1, ANU42503.1, ANU42504.1, ANU43026.1
Mixed, incl. Toprim-like, and Domain of unknown function (DUF3846): A4U99_16190, ANU42514.1, ANU42516.1, ANU42519.1, ANU42520.1
Mixed, incl. Toxin-antitoxin complex, and Single-stranded DNA binding: ANU42513.1, ANU42515.1, ANU43028.1, ANU42517.1, ANU42518.1
Mixed, incl. Cysteine-rich VLP, and Resolvase, N terminal domain: ANU42892.1, A4U99_01650, ANU39837.1, ANU39838.1, ANU40372.1, ANU40744.1, ANU40745.1, ANU40746.1, ANU41541.1, ANU41542.1, ANU41543.1, ANU41544.1, ANU41545.1, ANU41546.1, ANU41547.1, A4U99_16245, A4U99_16260, ANU42526.1, ANU42690.1, ANU42691.1, ANU42692.1, ANU42693.1, ARE59793.1, ARE59893.1, ARE59894.1
Mixed, incl. Deubiquitinase activity, and HUH conjugative element mobility domain: A4U99_01650, ANU39837.1, ANU39838.1, ANU40746.1, A4U99_16245, A4U99_16260, ANU42526.1, ANU42690.1, ANU42691.1, ANU42692.1, ANU42693.1, ARE59893.1, ARE59894.1
Mixed, incl. Deubiquitinase activity, and HUH conjugative element mobility domain: A4U99_16245, ANU42690.1, ANU42691.1, ANU42692.1, ANU42693.1, ARE59894.1
Cysteine-rich VLP, and Primosome complex: ANU40372.1, ANU40744.1, ANU40745.1, ANU41541.1, ANU41542.1, ANU41543.1, ANU41544.1, ANU41545.1, ANU41546.1, ANU41547.1
Mixed, incl. DNA strand elongation, and Bacterial mobilisation protein (MobC): ANU41541.1, ANU41542.1, ANU41543.1, ANU41544.1, ANU41545.1
Mostly uncharacterized, incl. DNA alkylation, and Secretion: ANU39815.1, ANU42905.1, ANU42906.1, ANU39985.1, ANU39986.1, ANU39987.1, ANU39988.1, ANU39989.2, ANU39990.1, ANU39991.1, ANU39992.1, ANU39993.1, ANU39994.1, A4U99_02550, ANU39998.1, ANU39999.1, ANU40000.1, ANU40001.1, ANU40002.1, ANU40003.1, ANU40004.1, ANU40005.1, ANU40006.1, ANU40007.1, ANU40008.1, ANU40009.1, ANU40010.1, ANU40011.1, ANU40012.1, A4U99_02630, ANU40014.1, ANU40015.1, ANU40016.1, ANU40017.1, ANU42908.1, ANU40018.1, ANU40019.2, ANU40020.1, ANU40021.1, ANU40022.1, ANU40023.1, ANU40024.1, ANU40025.1, ANU40281.1, ANU40282.1, ANU40283.1, ANU40284.1, metK, ANU40376.1, ARE59814.1, ARE59815.1, ARE59816.1, ARE59817.1
